# Other glycan degradation - Streptomyces cyaneogriseus
KEGG pathway scw00511
Organism: Streptomyces cyaneogriseus (Prokaryotes > Bacteria > Actinomycetota > Streptomyces)
Projected from a reference pathway through KEGG orthologs, so not all of it need apply to this organism.
Class: Metabolism > Glycan biosynthesis and metabolism

Genes
TU94_27930: laminin G [K01186; EC 3.2.1.18]
TU94_27320: beta-galactosidase [K01190; EC 3.2.1.23]
TU94_31420: beta-galactosidase [K01190; EC 3.2.1.23]
TU94_12190: beta-N-acetylhexosaminidase [K12373; EC 3.2.1.52]
TU94_12825: beta-N-acetylhexosaminidase [K12373; EC 3.2.1.52]
TU94_20310: beta-N-acetylglucosaminidase [K12373; EC 3.2.1.52]
TU94_30270: alpha-mannosidase [K01191; EC 3.2.1.24]
TU94_27020: beta-mannosidase [K01192; EC 3.2.1.25]
TU94_23995: alpha-L-fucosidase [K15923; EC 3.2.1.51]
TU94_03410: glucosylceramidase [K01201; EC 3.2.1.45]
